Organism: Roseibium album. Proteins placed by automatic annotation (unreviewed entries).

Member: 3-hydroxyacyl-CoA dehydrogenase (EC 1.1.1.35). Genes: fadJ (LA5096_03591, A0A0M7ADV0), fadB (LA5096_06241, A0A0M7AYC7)
  a (3S)-3-hydroxyacyl-CoA + NAD(+) = a 3-oxoacyl-CoA + NADH + H(+) [RHEA:22432]

Pathway: fatty acid beta-oxidation (lipid metabolism) in Roseibium album.
